Pyruvate fermentation to lactate in Bifidobacterium olomucense

Class: Fermentation. Proteins placed by automatic annotation (unreviewed entries).

Sub-pathway: (S)-lactate from pyruvate
Step 1 of 1: L-lactate dehydrogenase (EC 1.1.1.27). Genes: ldh (G1C97_0714, A0A7Y0EWK5), ldh (G1C97_0941, A0A7Y0EX19), ldh (G1C97_1637, A0A7Y0EYV5)
  (S)-lactate + NAD(+) = pyruvate + NADH + H(+) [RHEA:23444]
